NAD(+) biosynthesis in Desulfomonile tiedjei DSM 6799

Class: Cofactor biosynthesis. Proteins placed by automatic annotation (unreviewed entries).

Sub-pathway: nicotinate D-ribonucleotide from nicotinate
Step 1 of 1: nicotinate phosphoribosyltransferase (EC 6.3.4.21). Genes: Desti_4089 (I4CAY6)
  5-phospho-alpha-D-ribose 1-diphosphate + nicotinate + ATP + H2O = nicotinate beta-D-ribonucleotide + ADP + phosphate + diphosphate [RHEA:36163]

Sub-pathway: deamido-NAD(+) from nicotinate D-ribonucleotide
Step 1 of 1: nicotinate-nucleotide adenylyltransferase (EC 2.7.7.18). Genes: nadD (Desti_4740, I4CCR9)
  nicotinate beta-D-ribonucleotide + ATP + H(+) = deamido-NAD(+) + diphosphate [RHEA:22860]

Sub-pathway: NAD(+) from deamido-NAD(+) (L-Gln route)
Step 1 of 1: NAD(+) synthase (glutamine-hydrolyzing) (EC 6.3.5.1). Genes: nadE (Desti_3608, I4C9L5)
  deamido-NAD(+) + L-glutamine + ATP + H2O = L-glutamate + AMP + diphosphate + NAD(+) + H(+) [RHEA:24384]
